Amino sugar and nucleotide sugar metabolism in unclassified Acidaminococcus (metagenomic species pangenome msp_1277)
Subsystem of Gut microbiome atlas model msp_1277, a genome-scale metabolic model of unclassified Acidaminococcus (metagenomic species pangenome msp_1277). It holds 12 reactions.
The model file names no subsystems; reactions are grouped by the subsystem or pathway that their identifiers have in BiGG, VMH, KEGG or MetaCyc, so a group may be only a fragment of its pathway.

1. Hexosaminidase (rxn00016), EC 3.2.1.52
   H2O + Chitobiose -> 2 N-Acetyl-D-glucosamine  (cytosol)

2. D-Glucosamine 1-phosphate 1,6-phosphomutase (rxn01485), EC 5.4.2.10, 5.4.2.2
   D-Glucosamine1-phosphate <-> D-Glucosamine phosphate  (cytosol)

3. CDP-4-dehydro-3,6-dideoxy-D-glucose:NAD+ 3-oxydoreductase (rxn02432), EC 1.17.1.1
   NADH + H+ + CDP-4-dehydro-6-deoxy-D-glucose -> H2O + NAD + CDP-4-dehydro-3,6-dideoxy-D-glucose  (cytosol)

4. CDP-4-dehydro-3,6-dideoxy-D-glucose:NADP+ 3-oxydoreductase (rxn02433), EC 1.17.1.1
   NADPH + H+ + CDP-4-dehydro-6-deoxy-D-glucose -> H2O + NADP + CDP-4-dehydro-3,6-dideoxy-D-glucose  (cytosol)

5. Acetyl-CoA:D-glucosamine-1-phosphate N-acetyltransferase (rxn03638), EC 2.3.1.157, 2.3.1.4
   Acetyl-CoA + D-Glucosamine1-phosphate -> CoA + H+ + N-Acetyl-D-glucosamine1-phosphate  (cytosol)

6. UTP:N-acetyl-alpha-D-glucosamine-1-phosphate uridylyltransferase (rxn00293), EC 2.7.7.23
   UTP + N-Acetyl-D-glucosamine1-phosphate <-> PPi + UDP-N-acetylglucosamine  (cytosol)

7. Phosphoenolpyruvate:UDP-N-acetyl-D-glucosamine (rxn00461), EC 2.5.1.7
   UDP-N-acetylglucosamine + Phosphoenolpyruvate <-> Phosphate + H+ + UDP-N-acetylglucosamine enolpyruvate  (cytosol)

8. UDP-N-acetylmuramate:NADP+ oxidoreductase (rxn02284), EC 1.1.1.158
   NADH + H+ + UDP-N-acetylglucosamine enolpyruvate -> NAD + UDP-MurNAc  (cytosol)

9. UDP-N-acetylmuramate:NADP+ oxidoreductase (rxn02285), EC 1.1.1.158
   NADPH + H+ + UDP-N-acetylglucosamine enolpyruvate -> NADP + UDP-MurNAc  (cytosol)

10. rxn04703, EC 1.1.1.-
   H2O + 2 NAD + UDP-N-acetyl-D-galactosamine -> 2 NADH + 3 H+ + UDP-N-acetyl-D-galactosaminuronic acid  (cytosol)

11. NADH:ferricytochrome-b5 oxidoreductase (rxn05772), EC 1.6.2.2
   NADH + H+ + 2 Ferricytochrome b5 -> NAD + 2 Ferrocytochrome b5  (cytosol)

12. Protein-N(pai)-phosphohistidine:sugar N(pai)-phosphotransferase (rxn14191), EC 2.7.1.69
   N-Acetylmuramate + Protein N-pros-phosphohistidine <-> Protein histidine + MurNAc 6-phosphate  (cytosol)